L-valine biosynthesis in Hylemonella gracilis ATCC 19624

Class: Amino-acid biosynthesis. Proteins placed by automatic annotation (unreviewed entries).

Sub-pathway: L-valine from pyruvate
Step 1 of 4: acetolactate synthase (EC 2.2.1.6). Genes: ilvH (HGR_11578, F3KV30), HGR_11583 (F3KV31)
  2 pyruvate + H(+) = (2S)-2-acetolactate + CO2 [RHEA:25249]
Step 2 of 4: ketol-acid reductoisomerase (NADP(+)) (EC 1.1.1.86); ketol-acid reductoisomerase [NAD(P)(+)] (EC 1.1.1.383). Genes: ilvC (HGR_11573, F3KV29)
  (2R)-2,3-dihydroxy-3-methylbutanoate + NADP(+) = (2S)-2-acetolactate + NADPH + H(+) [RHEA:22068]
  (2R,3R)-2,3-dihydroxy-3-methylpentanoate + NADP(+) = (S)-2-ethyl-2-hydroxy-3-oxobutanoate + NADPH + H(+) [RHEA:13493]
Step 3 of 4: dihydroxy-acid dehydratase (EC 4.2.1.9). Genes: ilvD (HGR_13924, F3KWE6)
  (2R,3R)-2,3-dihydroxy-3-methylpentanoate = (S)-3-methyl-2-oxopentanoate + H2O [RHEA:27694]
  (2R)-2,3-dihydroxy-3-methylbutanoate = 3-methyl-2-oxobutanoate + H2O [RHEA:24809]
Step 4 of 4: branched-chain-amino-acid transaminase (EC 2.6.1.42). Genes: ilvE (HGR_08509, F3KTC1)
  L-leucine + 2-oxoglutarate = 4-methyl-2-oxopentanoate + L-glutamate [RHEA:18321]
  L-valine + 2-oxoglutarate = 3-methyl-2-oxobutanoate + L-glutamate [RHEA:24813]
  L-isoleucine + 2-oxoglutarate = (S)-3-methyl-2-oxopentanoate + L-glutamate [RHEA:24801]
